Butanoate metabolism - Legionella sp. PC997
KEGG pathway legi00650
Organism: Legionella sp. PC997 (Prokaryotes > Bacteria > other Gammaproteobacteria > Legionella)
The steps and any description are KEGG's general ones. This genome's genes are matched to them by orthology.
Only part of this genome's gene assignments is listed here.
Class: Metabolism > Carbohydrate metabolism

[Reactions]
* Succinate <=> Fumarate. Quinone + Succinate <=> Hydroquinone + Fumarate (R02164, EC 1.3.5.1). Catalysed by succinate dehydrogenase iron-sulfur subunit: sdhB (HBNCFIEN_00348).
